Thiamine metabolism - Novosphingobium resinovorum
KEGG pathway nre00730
Organism: Novosphingobium resinovorum (Prokaryotes > Bacteria > Alphaproteobacteria > Novosphingobium)
Derived from the reference map by orthology, which does not show that the pathway is active here.
Class: Metabolism > Metabolism of cofactors and vitamins

[Thiamine biosynthesis, prokaryotes, AIR (+ DXP/tyrosine) => TMP/TPP (module M00127, partly present)]
1. Sulfur-carrier protein => Adenylyl-[sulfur-carrier protein]. Reaction R07459. No gene is listed for this step.
2. Adenylyl-[sulfur-carrier protein] => Thiocarboxy-[sulfur-carrier protein]. Reaction R07461. No gene is listed for this step.
3. New starting compound: L-Tyrosine => Iminoglycine. Reaction R10246. No gene is listed for this step.
4. 1-Deoxy-D-xylulose 5-phosphate + Iminoglycine + Thiocarboxy-[sulfur-carrier protein] => 2-[(2R,5Z)-2-Carboxy-4-methylthiazol-5(2H)-ylidene]ethyl phosphate. 1-Deoxy-D-xylulose 5-phosphate + Iminoglycine + Thiocarboxy-[sulfur-carrier protein] <=> 2-[(2R,5Z)-2-Carboxy-4-methylthiazol-5(2H)-ylidene]ethyl phosphate + Sulfur-carrier protein + 2 H2O (R10247, EC 2.8.1.10). Catalysed by thiazole synthase: BES08_13260.
5. 2-[(2R,5Z)-2-Carboxy-4-methylthiazol-5(2H)-ylidene]ethyl phosphate => 2-(2-Carboxy-4-methylthiazol-5-yl)ethyl phosphate. Reaction R09977. No gene is listed for this step.
6. New starting compound: Aminoimidazole ribotide => 4-Amino-2-methyl-5-(phosphooxymethyl)pyrimidine. Aminoimidazole ribotide + S-Adenosyl-L-methionine <=> 4-Amino-2-methyl-5-(phosphooxymethyl)pyrimidine + 5'-Deoxyadenosine + L-Methionine + Formate + CO (R03472, EC 4.1.99.17). Catalysed by phosphomethylpyrimidine synthase: BES08_09430.
7. 4-Amino-2-methyl-5-(phosphooxymethyl)pyrimidine => 4-Amino-5-hydroxymethyl-2-methylpyrimidine diphosphate. ATP + 4-Amino-2-methyl-5-(phosphooxymethyl)pyrimidine <=> ADP + 4-Amino-5-hydroxymethyl-2-methylpyrimidine diphosphate (R04509, EC 2.7.4.7). Catalysed by hydroxymethylpyrimidine/phosphomethylpyrimidine kinase: BES08_13035.
8. 4-Amino-5-hydroxymethyl-2-methylpyrimidine diphosphate + 2-(2-Carboxy-4-methylthiazol-5-yl)ethyl phosphate => Thiamin monophosphate. 4-Amino-5-hydroxymethyl-2-methylpyrimidine diphosphate + 2-(2-Carboxy-4-methylthiazol-5-yl)ethyl phosphate <=> Thiamin monophosphate + Diphosphate + CO2 (R10712, EC 2.5.1.3). Catalysed by thiamine-phosphate pyrophosphorylase: BES08_10655, BES08_02680.
9. Thiamin monophosphate => Thiamin diphosphate. ATP + Thiamin monophosphate <=> ADP + Thiamin diphosphate (R00617, EC 2.7.4.16). Catalysed by thiamine-monophosphate kinase: BES08_04745.

[Thiamine salvage pathway, HMP/HET => TMP (module M00899, partly present)]
1. 5-(2-Hydroxyethyl)-4-methylthiazole => 4-Methyl-5-(2-phosphooxyethyl)thiazole. Reaction R04448. No gene is listed for this step.
2. New starting compound: 4-Amino-5-hydroxymethyl-2-methylpyrimidine => 4-Amino-2-methyl-5-(phosphooxymethyl)pyrimidine. ATP + 4-Amino-5-hydroxymethyl-2-methylpyrimidine <=> ADP + 4-Amino-2-methyl-5-(phosphooxymethyl)pyrimidine (R03471, EC 2.7.1.49). Catalysed by hydroxymethylpyrimidine/phosphomethylpyrimidine kinase: BES08_13035.
3. 4-Amino-2-methyl-5-(phosphooxymethyl)pyrimidine => 4-Amino-5-hydroxymethyl-2-methylpyrimidine diphosphate. Reaction R04509 (BES08_13035), as in step 7 of module M00127.
4. 4-Amino-5-hydroxymethyl-2-methylpyrimidine diphosphate + 4-Methyl-5-(2-phosphooxyethyl)thiazole => Thiamin monophosphate. 4-Amino-5-hydroxymethyl-2-methylpyrimidine diphosphate + 4-Methyl-5-(2-phosphooxyethyl)thiazole <=> Diphosphate + Thiamin monophosphate (R03223, EC 2.5.1.3). Catalysed by thiamine-phosphate pyrophosphorylase: BES08_10655, BES08_02680.

[Further reactions]
  Thiamin monophosphate => Thiamine. Thiamin monophosphate + H2O <=> Thiamine + Orthophosphate (R02135, EC 3.1.3.1, 3.1.3.100). Catalysed by alkaline phosphatase: BES08_21115; ribosome biogenesis GTPase / thiamine phosphate phosphatase: BES08_17500.
  Thiamin diphosphate => Thiamin monophosphate. Thiamin diphosphate + H2O <=> Thiamin monophosphate + Orthophosphate (R00615, EC 3.6.1.-). Catalysed by ribosome biogenesis GTPase / thiamine phosphate phosphatase: BES08_17500.
  Thiamin diphosphate => Thiamin triphosphate. Thiamin diphosphate + ADP <=> Thiamin triphosphate + AMP (R11319, EC 2.7.4.3). Catalysed by adenylate kinase: BES08_09165.
  Thiamine => 4-Amino-5-hydroxymethyl-2-methylpyrimidine + 5-(2-Hydroxyethyl)-4-methylthiazole. Thiamine + H2O <=> 4-Amino-5-hydroxymethyl-2-methylpyrimidine + 5-(2-Hydroxyethyl)-4-methylthiazole + H+ (R02133, EC 3.5.99.2). Catalysed by thiaminase (transcriptional activator TenA): BES08_08695.
  4-Amino-5-aminomethyl-2-methylpyrimidine => 4-Amino-5-hydroxymethyl-2-methylpyrimidine. 4-Amino-5-aminomethyl-2-methylpyrimidine + H2O <=> 4-Amino-5-hydroxymethyl-2-methylpyrimidine + Ammonia (R09993, EC 3.5.99.2). Catalysed by thiaminase (transcriptional activator TenA): BES08_08695.
  D-Glyceraldehyde 3-phosphate + Pyruvate => 1-Deoxy-D-xylulose 5-phosphate. Pyruvate + D-Glyceraldehyde 3-phosphate <=> 1-Deoxy-D-xylulose 5-phosphate + CO2 (R05636, EC 2.2.1.7). Catalysed by 1-deoxy-D-xylulose-5-phosphate synthase: BES08_12705.
  [Enzyme]-cysteine + L-Cysteine => [Enzyme]-S-sulfanylcysteine. [Enzyme]-cysteine + L-Cysteine <=> [Enzyme]-S-sulfanylcysteine + L-Alanine (R07460, EC 2.8.1.7). Catalysed by cysteine desulfurase: BES08_04560, BES08_04565.
